Translation factors in Nitrosopumilus maritimus SCM1

Genome GCF_000018465.1 (Nitrososphaerota); 13 of 21 orthologous groups present.

- SUI1, Translation initiation factor 1 (eIF-1/SUI1) (COG0023): NMAR_RS03330 (WP_012215005.1, 102 aa)
- Efp, Translation elongation factor P (EF-P)/translation initiation factor 5A (eIF-5A) (COG0231): NMAR_RS02830 (WP_012214912.1, 136 aa)
- InfA, Translation initiation factor IF-1 (COG0361): NMAR_RS02810 (WP_012214909.1, 103 aa), NMAR_RS07220 (WP_012215731.1, 104 aa)
- FusA, Translation elongation factor EF-G, a GTPase (COG0480): NMAR_RS03995 (WP_012215131.1, 730 aa)
- InfB, Translation initiation factor IF-2, a GTPase (COG0532): NMAR_RS01205 (WP_012214612.1, 593 aa)
- SUI2, Translation initiation factor 2, alpha subunit (eIF-2alpha) (COG1093): NMAR_RS00400 (WP_012214464.1, 265 aa)
- eRF1, Peptide chain release factor 1 (eRF1) (COG1503): NMAR_RS04715 (WP_012215265.1, 426 aa)
- GCD7, Translation initiation factor 2, beta subunit (eIF-2beta)/eIF-5 N-terminal domain (COG1601): NMAR_RS07560 (WP_012215795.1, 140 aa)
- TIF6, Translation initiation factor 6 (eIF-6) (COG1976): NMAR_RS01245 (WP_012214620.1, 221 aa)
- EFB1, Translation elongation factor EF-1beta (COG2092): NMAR_RS06570 (WP_012215605.1, 93 aa)
- SelB, Selenocysteine-specific translation elongation factor SelB (COG3276): NMAR_RS05150 (WP_012215344.1, 306 aa)
- TEF1, Translation elongation factor EF-1alpha (GTPase) (COG5256): NMAR_RS05555 (WP_012215417.1, 432 aa)
- GCD11, Translation initiation factor 2, gamma subunit (eIF-2gamma, GTPase) (COG5257): NMAR_RS00375 (WP_012214459.1, 420 aa)
Not found in this genome: TufA (COG0050), Pth (COG0193), PrfA (COG0216), Tsf (COG0264), InfC (COG0290), GCD2 (COG1184), PrfB (COG1186), PrfC (COG4108)
